Protein biosynthesis > ribosome biogenesis > small ribosomal subunit (SSU) > SSU processome > pre-40S ribosomal subunit nuclear assembly > UtpA module > assembly factor (UTP10)
Daucus carota, MapMan bin assignment (PLAZA 5.0)

Identifier: 17.1.3.2.1.2.2
Parent bin: Protein biosynthesis > ribosome biogenesis > small ribosomal subunit (SSU) > SSU processome > pre-40S ribosomal subunit nuclear assembly > UtpA module

Genes assigned to this bin (1):
- DCAR_027698
